EMBL GEMs Corynebacterium resistens DSM 45100: PHAs Metabolism
Organism: Corynebacterium resistens DSM 45100
4 reactions and 1 gene.
The model file names no subsystems; reactions are grouped by the subsystem or pathway that their identifiers have in BiGG, VMH, KEGG or MetaCyc, so a group may be only a fragment of its pathway.

reaction | equation | compartment | EC | gene rule | PMID
3HAACOAT140: 3 Hydroxyacyl ACPCoA Transacylase | (R)-3-Hydroxytetradecanoyl-[acyl-carrier protein] + Coenzyme A ⇌ Acyl carrier protein + (R)-3-hydroxytetradecanoyl-coa | cytosol | - | - | -
3HAACOAT80: 3 Hydroxyacyl ACPCoA Transacylase | (R)-3-Hydroxyoctanoyl-[acyl-carrier protein] + Coenzyme A ⇌ Acyl carrier protein + (R)-Hydroxyoctanoyl-CoA | cytosol | - | - | -
RHACOAR80: 3R  3 Hydroxyacyl CoANADP oxidoreductase | 3-Oxooctanoyl-CoA + H+ + Nicotinamide adenine dinucleotide phosphate - reduced ⇌ Nicotinamide adenine dinucleotide phosphate + (R)-Hydroxyoctanoyl-CoA | cytosol | 1.1.1.36 | WP_013888290.1 | -
RHACOAR140: 3R  3 Hydroxyacyl CoANADP oxidoreductase | 3-Oxotetradecanoyl-CoA + H+ + Nicotinamide adenine dinucleotide phosphate - reduced ⇌ Nicotinamide adenine dinucleotide phosphate + (R)-3-hydroxytetradecanoyl-coa | cytosol | 1.1.1.36 | WP_013888290.1 | -